Pantoea_conspicua (RamanLab/Metabolic-Modelling-of-the-ISS-Microbiome): Starch and sucrose metabolism
Organism: Pantoea conspicua
9 reactions and 7 genes.
The model file names no subsystems; reactions are grouped by the subsystem or pathway that their identifiers have in BiGG, VMH, KEGG or MetaCyc, so a group may be only a fragment of its pathway.

1. maltose glucohydrolase, EC 3.2.1.20
   H2O + Maltose -> 2 D-Glucose  (cytosol)
   Genes: HA41_RS13935

2. Amylomaltase (maltotetraose), EC 4.2.1.131, 2.4.1.25, 2.4.1.8, 3.2.1.20
   Maltose + Maltotetraose <-> D-Glucose + Maltopentaose  (cytosol)
   Genes: HA41_RS00930

3. Amylomaltase (maltopentaose), EC 4.2.1.131, 2.4.1.25, 2.4.1.8, 3.2.1.20
   Maltose + Maltopentaose <-> D-Glucose + Maltohexaose  (cytosol)
   Genes: HA41_RS00930

4. Amylomaltase (maltotriose), EC 4.2.1.131, 2.4.1.25, 2.4.1.8, 3.2.1.20
   Maltose + Amylotriose <-> D-Glucose + Maltotetraose  (cytosol)
   Genes: HA41_RS00930

5. alpha,alpha-Trehalose glucohydrolase, EC 3.2.1.28
   H2O + TRHL <-> 2 D-Glucose  (cytosol)
   Genes: HA41_RS14075 or HA41_RS14075

6. ATP:alpha-D-glucose-1-phosphate adenylyltransferase, EC 2.7.7.27
   ATP + Glucose-1-phosphate <-> PPi + ADPglucose  (cytosol)
   Genes: HA41_RS15020

7. cellobiose glucohydrolase, EC 3.2.1.21
   H2O + CELB -> 2 beta-D-Glucose  (cytosol)
   Genes: HA41_RS11575 or HA41_RS02235

8. Trehalose-6-phosphate phosphohydrolase, EC 3.1.3.12
   H2O + Trehalose 6-phosphate -> Phosphate + TRHL  (cytosol)
   Genes: HA41_RS13640

9. cellobiose glucohydrolase, EC 3.2.1.74, 3.2.1.21
   H2O + CELB -> 2 D-Glucose  (cytosol)
   Genes: HA41_RS11575

Genes: HA41_RS13935, HA41_RS00930, HA41_RS15020, HA41_RS11575, HA41_RS02235, HA41_RS13640, HA41_RS14075